Ubiquinone and other terpenoid-quinone biosynthesis - Methanothrix harundinacea
KEGG pathway mhi00130
Organism: Methanothrix harundinacea (Prokaryotes > Archaea > Methanobacteriota > Methanothrix)
Projected from a reference pathway through KEGG orthologs, so not all of it need apply to this organism.
Class: Metabolism > Metabolism of cofactors and vitamins

[Reactions]
* 4-Hydroxy-3-polyprenylbenzoate => 2-Polyprenylphenol. 2-Polyprenylphenol + CO2 <=> 4-Hydroxy-3-polyprenylbenzoate (R04985, EC 4.1.1.98). Catalysed by flavin prenyltransferase: Mhar_1408.
* Phylloquinone => Phylloquinol. Phylloquinone + NADH + H+ <=> Phylloquinol + NAD+ (R03816, EC 1.6.5.2). Catalysed by NAD(P)H dehydrogenase (quinone): Mhar_1480; NAD(P)H dehydrogenase (quinone): Mhar_1834, Mhar_2273.
* Menaquinone => Menaquinol. Menaquinone + H+ + NADH <=> Menaquinol + NAD+ (R02964, EC 1.6.5.2). Catalysed by NAD(P)H dehydrogenase (quinone): Mhar_1480; NAD(P)H dehydrogenase (quinone): Mhar_1834, Mhar_2273.
